Pathway: Phosphotransferase system (PTS) - Candidatus Ecksteinia adelgidicola
KEGG pathway eag02060
Organism: Candidatus Ecksteinia adelgidicola (Prokaryotes > Bacteria > other Gammaproteobacteria > unclassified Gammaproteobacteria)
The steps and any description are KEGG's general ones. This genome's genes are matched to them by orthology.
Only part of this genome's gene assignments is listed here.
Class: Environmental Information Processing > Membrane transport

The phosphoenolpyruvate (PEP)-dependent phosphotransferase system (PTS) is a major mechanism used by bacteria for uptake of carbohydrates, particularly hexoses, hexitols, and disaccharides, where the source of energy is from PEP. The PTS consists of two general components, enzyme I (EI) and histidine phosphocarrier protein (HPr), and of membrane-bound sugar specific permeases (enzymes II). Each enzyme II (EII) complex consists of one or two hydrophobic integral membrane domains (domains C and D) and two hydrophilic domains (domains A and B). EII complexes may exist as distinct proteins or as a single multidomain protein. The PTS catalyzes the uptake of carbohydrates and their conversion into their respective phosphoesters during transport. There are four successive phosphoryl transfers in the PTS. Initial autophosphorylation of EI, using PEP as a substrate, is followed by transfer of the phosphoryl group from EI to HPr. EIIA catalyzes the self-phosphoryl transfer from HPr after which the phosphoryl group is transferred to histidine or cysteine residues of EIIB. The sugar is transported through the membrane-bound EIIC and is phosphorylated by the appropriate sugar-specific EIIB.

Interactions and regulation (reference wiring, genes placed by orthology)
ptsI activates ptsH by phosphorylation.
ptsH activates the complex of crr + ptsG and crr by phosphorylation.
The complex of crr + ptsG is linked to D-Glucose 6-phosphate (relation type not given).
crr is linked to Maltose 6'-phosphate/D-Glucose 6-phosphate (relation type not given).
crr is linked to Arbutin 6-phosphate/Salicin 6-phosphate/6-Phospho-beta-D-glucosyl-(1,4)-D-glucose (relation type not given).
crr is linked to N-Acetylmuramic acid 6-phosphate (relation type not given).
crr is linked to alpha,alpha'-Trehalose 6-phosphate (relation type not given).
D-Glucose is linked to the complex of crr + ptsG (relation type not given).
Maltose/D-Glucose is linked to crr (relation type not given).
Arbutin/Salicin/Cellobiose is linked to crr (relation type not given).
alpha,alpha-Trehalose is linked to crr (relation type not given).
N-Acetylmuramate is linked to crr (relation type not given).

Genes
crr (F7X37_00253): sugar PTS system EIIA component [K02777; EC 2.7.1.-]
ptsG (F7X37_00249): PTS system glucose-specific EIICB component [K02779; EC 2.7.1.199]
ptsH (F7X37_00251): phosphocarrier protein HPr [K02784]
ptsI (F7X37_00252): Phosphoenolpyruvate-protein phosphotransferase [K08483; EC 2.7.3.9]
